A KEGG organism pathway
Organism: Paraglaciecola psychrophila (Prokaryotes > Bacteria > other Gammaproteobacteria > Paraglaciecola)
Derived from the reference map by orthology, which does not show that the pathway is active here.

Interactions and regulation (reference wiring, genes placed by orthology)
- C427_0419 [iscS]/C427_4116 [iscS] activates C427_3019 [TST].
- C427_0419 [iscS]/C427_4116 [iscS] activates C427_5587 [tusA].
- C427_5587 [tusA] activates C427_2555 [tusD].
- C427_2555 [tusD] activates C427_2554 [tusC] and C427_2552 [tusE].
- C427_2552 [tusE] activates mnmA by binding.
- C427_3008 [moaD] binds C427_2126 [moeB].
- C427_3008 [moaD] activates moaE.
- C427_0419 [iscS]/C427_4116 [iscS] activates C427_2126 [moeB].
- C427_2553 [tusB] activates C427_2554 [tusC].

Genes
- C427_0419: aminotransferase class V [K04487; EC 2.8.1.7]
- C427_4116: cysteine desulfurase IscS [K04487; EC 2.8.1.7]
- C427_3019: hypothetical protein [K01011; EC 2.8.1.1, 2.8.1.2]
- C427_5587: sirA protein [K04085; EC 2.8.1.-]
- C427_2553: hypothetical protein [K07237]
- C427_2554: sulfur relay protein TusC/DsrF [K07236]
- C427_2555: hypothetical protein [K07235; EC 2.8.1.-]
- [EC:2.8.1.-]
- C427_2552: TusE/DsrC/DsvC family sulfur relay protein [K11179; EC 2.8.1.-]
- mnmA (C427_2000): tRNA-specific 2-thiouridylase MnmA [K00566; EC 2.8.1.13]
- moaE (C427_3007): molybdenum cofactor biosynthesis protein E [K03635; EC 2.8.1.12]
- moaA (C427_1098): molybdenum cofactor biosynthesis protein [K03639; EC 4.1.99.22]
- C427_3012: molybdenum cofactor biosynthesis protein [K03639; EC 4.1.99.22]
- C427_3008: hypothetical protein [K03636]
- C427_2126: molybdopterin biosynthesis protein MoeB [K21029; EC 2.7.7.80]
- C427_3009: molybdenum cofactor biosynthesis protein [K03637; EC 4.6.1.17]

The pathway described above: Sulfur relay system - Paraglaciecola psychrophila
KEGG pathway gps04122
Class: Genetic Information Processing > Folding, sorting and degradation
